One subsystem of 2815358.3 (emmamglass/ProbioticsAndWomensHealth), a genome-scale metabolic model of Leclercia pneumoniae: 3 reactions and 7 genes.
The model file names no subsystems; reactions are grouped by the subsystem or pathway that their identifiers have in BiGG, VMH, KEGG or MetaCyc, so a group may be only a fragment of its pathway.
Gene identifiers with a prefix, such as mfol:DXT68_14260, appear to be sequence matches in KEGG and can belong to other species.

- H2O + (R)-Prunasin <-> Mandelonitrile + ALPHA-D-GLUCOSE in the cytosol. (R)-Prunasin beta-D-glucohydrolase (EC 3.2.1.118), encoded by mfol:DXT68_14260 or noa:BKM31_32915 or now:GBF35_11770 or enc:ECL_02390 or enc:ECL_03442.
- (R)-Prunasin + ALPHA-D-GLUCOSE <-> (R)-Amygdalin + H2O in the cytosol. amygdalin beta-glucosidase (EC 3.2.1.117), encoded by mfol:DXT68_14260 or noa:BKM31_32915 or now:GBF35_11770 or enc:ECL_02390 or enc:ECL_03442.
- L-3-Cyanoalanine + L-Glutamate <-> gamma-Glutamyl-beta-cyanoalanine + H2O in the cytosol. (5-Glutamyl)-peptide:amino-acid 5-glutamyltransferase (EC 2.3.2.2), encoded by lef:LJPFL01_0844 or lef:LJPFL01_3955.

Genes: mfol:DXT68_14260, noa:BKM31_32915, now:GBF35_11770, enc:ECL_02390, enc:ECL_03442, lef:LJPFL01_0844, lef:LJPFL01_3955

Subsystem: Cyanoamino acid metabolism